Siroheme biosynthesis in Robertmurraya kyonggiensis

Class: Porphyrin-containing compound metabolism. Proteins placed by automatic annotation (unreviewed entries).

Sub-pathway: sirohydrochlorin from precorrin-2
Step 1 of 1: precorrin-2 dehydrogenase (EC 1.3.1.76). Genes: FA727_06510 (A0A4U1D9G4)
  precorrin-2 + NAD(+) = sirohydrochlorin + NADH + 2 H(+) [RHEA:15613]
